One subsystem of EMBL GEMs Gordonia rhizosphera NBRC 16068, a genome-scale metabolic model of Gordonia rhizosphera NBRC 16068: 5 reactions and 1 gene.
The model file names no subsystems; reactions are grouped by the subsystem or pathway that their identifiers have in BiGG, VMH, KEGG or MetaCyc, so a group may be only a fragment of its pathway.

reaction | equation | compartment | EC | gene rule | PMID
6-phospho-beta-galactosidase | H2O + Lactose-6-phosphate → D-Glucose + D-Galactose 6-phosphate | cytosol | - | WP_006334592.1 | -
Galactose-6-phosphate isomerase | D-Galactose 6-phosphate ⇌ D-Tagatose 6-phosphate | cytosol | - | - | -
Galactose 1 phosphate uridylyltransferase | Alpha-D-Galactose 1-phosphate + H+ + UTP ⇌ Diphosphate + UDPgalactose | cytosol | 2.7.7.64 | - | -
Beta-glucuronidase (tryptophanyl) | H2O + Tryptophanyl-beta-D-glucuronide → D-Glucuronate + H+ + L-Tryptophan | cytosol | - | - | -
Glucuronosyltransferase (tryptophanyl) | L-Tryptophan + UDP-D-glucuronate ⇌ UDP + Tryptophanyl-beta-D-glucuronide | cytosol | - | - | -

Subsystem: Galactose metabolism